ecModel (Yeast-Species-GEMs, ec_Zygosaccharomyces_rouxii_GEM): Butanoate metabolism
Organism: Zygosaccharomyces rouxii
15 reactions and 9 genes.

1. 2-aceto-2-hydroxybutanoate synthase (r_0016), EC 2.2.1.6
   2-oxobutanoate + H+ + pyruvate -> (S)-2-acetyl-2-hydroxybutanoate + CO2  (mitochondrion)
   Genes: (C5E4D3_ZYGRC and C5E1C9_ZYGRC) or C5E1C9_ZYGRC

2. acetolactate synthase (r_0097), EC 2.2.1.6
   H+ + 2 pyruvate -> 2-acetyllactic acid + CO2  (mitochondrion)
   Genes: (C5E4D3_ZYGRC and C5E1C9_ZYGRC) or C5E1C9_ZYGRC

3. (R,R)-butanediol dehydrogenase (r_0003), EC 1.1.1.4
   (R,R)-2,3-butanediol + NAD -> (R)-acetoin + H+ + NADH  (cytoplasm)
   Genes: C5DSI6_ZYGRC

4. (R,R)-butanediol dehydrogenase (reversible) (r_0003_REV), EC 1.1.1.4
   (R)-acetoin + H+ + NADH -> (R,R)-2,3-butanediol + NAD  (cytoplasm)
   Genes: C5DSI6_ZYGRC

5. 4-aminobutyrate transaminase (r_0068), EC 2.6.1.19
   2-oxoglutarate + gamma-aminobutyrate -> L-glutamate + succinic semialdehyde  (cytoplasm)
   Genes: C5DNW2_ZYGRC

6. glutamate decarboxylase (No1) (r_0469No1)
   H+ + L-glutamate + 3.6075e-05 prot_C5DYG4 -> CO2 + gamma-aminobutyrate  (cytoplasm)
   Genes: C5DYG4_ZYGRC

7. succinate-semialdehyde dehydrogenase (NADP) (arm) (arm_r_1023)
   H2O + NADP(+) + succinic semialdehyde -> pmet_r_1023  (cytoplasm)
   Genes: ZYRO0G08932g [C5E016_ZYGRC] or C5DPN0_ZYGRC

8. succinate-semialdehyde dehydrogenase (NADP) (No1) (r_1023No1)
   pmet_r_1023 + 1.5783e-06 prot_C5E016 -> 2 H+ + NADPH + succinate  (cytoplasm)
   Genes: ZYRO0G08932g [C5E016_ZYGRC]

9. succinate-semialdehyde dehydrogenase (NADP) (No2) (r_1023No2)
   pmet_r_1023 + 1.5783e-06 prot_C5DPN0 -> 2 H+ + NADPH + succinate  (cytoplasm)
   Genes: C5DPN0_ZYGRC

10. acetyl-CoA C-acetyltransferase (r_0103), EC 2.3.1.9
   2 acetyl-CoA -> acetoacetyl-CoA + CoA  (cytoplasm)
   Genes: C5DPE5_ZYGRC

11. acetyl-CoA C-acetyltransferase (reversible) (r_0103_REV), EC 2.3.1.9
   acetoacetyl-CoA + CoA -> 2 acetyl-CoA  (cytoplasm)
   Genes: C5DPE5_ZYGRC

12. hydroxymethylglutaryl CoA synthase (No1) (r_0559No1)
   acetoacetyl-CoA + acetyl-CoA + H2O + 0.0041646 prot_C5DP64 -> 3-hydroxy-3-methylglutaryl-CoA + CoA + H+  (cytoplasm)
   Genes: C5DP64_ZYGRC

13. acetyl-CoA C-acetyltransferase (r_0104), EC 2.3.1.9
   2 acetyl-CoA -> acetoacetyl-CoA + CoA  (mitochondrion)
   Genes: C5DPE5_ZYGRC

14. acetyl-CoA C-acetyltransferase (reversible) (r_0104_REV), EC 2.3.1.9
   acetoacetyl-CoA + CoA -> 2 acetyl-CoA  (mitochondrion)
   Genes: C5DPE5_ZYGRC

15. hydroxymethylglutaryl CoA synthase (No1) (r_0560No1)
   acetoacetyl-CoA [mitochondrion] + acetyl-CoA [mitochondrion] + H2O [mitochondrion] + 0.0041646 prot_C5DP64 [cytoplasm] -> 3-hydroxy-3-methylglutaryl-CoA [mitochondrion] + CoA [mitochondrion] + H+ [mitochondrion]
   Genes: C5DP64_ZYGRC